Pathway: Nicotinate and nicotinamide metabolism - Mycobacterium simiae
KEGG pathway msim00760
Organism: Mycobacterium simiae (Prokaryotes > Bacteria > Actinomycetota > Mycobacterium)
The steps and any description are KEGG's general ones. This genome's genes are matched to them by orthology.
Class: Metabolism > Metabolism of cofactors and vitamins

## NAD biosynthesis, aspartate => quinolinate => NAD (module M00115, complete in this genome)
Step 1: L-Aspartate => Iminoaspartate. L-Aspartate + Oxygen <=> Iminoaspartate + Hydrogen peroxide (R00481, EC 1.4.3.16). Catalysed by L-aspartate oxidase: nadB (MSIM_01040).
Step 2: Iminoaspartate => Quinolinate. Quinolinate + 2 H2O + Orthophosphate <=> Iminoaspartate + Glycerone phosphate (R04292, EC 2.5.1.72). Catalysed by quinolinate synthase: nadA (MSIM_01050).
Step 3: Quinolinate => Nicotinate D-ribonucleotide. Nicotinate D-ribonucleotide + Diphosphate + CO2 <=> Quinolinate + 5-Phospho-alpha-D-ribose 1-diphosphate (R03348, EC 2.4.2.19). Catalysed by nicotinate-nucleotide pyrophosphorylase (carboxylating): nadC (MSIM_01030).
Step 4: Nicotinate D-ribonucleotide <=> Deamino-NAD+. ATP + Nicotinate D-ribonucleotide <=> Diphosphate + Deamino-NAD+ (R03005, EC 2.7.7.18). Catalysed by nicotinate-nucleotide adenylyltransferase: nadD (MSIM_42050).
Step 5: Deamino-NAD+ => NAD+. ATP + Deamino-NAD+ + L-Glutamine + H2O <=> AMP + Diphosphate + NAD+ + L-Glutamate (R00257, EC 6.3.5.1). Catalysed by NAD+ synthase (glutamine-hydrolysing): nadE (MSIM_41970).

## Further reactions
- Succinate semialdehyde => Succinate. Succinate semialdehyde + NAD+ + H2O <=> Succinate + NADH + H+ (R00713, EC 1.2.1.16). Catalysed by succinate-semialdehyde dehydrogenase / glutarate-semialdehyde dehydrogenase: gabD1 (MSIM_20400).
- Succinate semialdehyde => Succinate. Succinate semialdehyde + NADP+ + H2O <=> Succinate + NADPH + H+ (R00714, EC 1.2.1.16, 1.2.1.79). Catalysed by succinate-semialdehyde dehydrogenase / glutarate-semialdehyde dehydrogenase: gabD1.
- Nicotinate D-ribonucleotide <=> Nicotinate. Nicotinate D-ribonucleotide + Diphosphate + ADP + Orthophosphate <=> Nicotinate + 5-Phospho-alpha-D-ribose 1-diphosphate + ATP + H2O + H+ (R01724, EC 6.3.4.21). Catalysed by nicotinate phosphoribosyltransferase: pncB1 (MSIM_39950).
- Nicotinate D-ribonucleoside <=> Nicotinate. Nicotinate D-ribonucleoside + Orthophosphate <=> Nicotinate + alpha-D-Ribose 1-phosphate + H+ (R02295, EC 2.4.2.1). Catalysed by purine-nucleoside phosphorylase: punA (MSIM_13850).
- Deamino-NAD+ => Nicotinate D-ribonucleotide. Deamino-NAD+ + H2O <=> AMP + Nicotinate D-ribonucleotide (R03004, EC 3.6.1.22, 3.6.1.9). Catalysed by NAD+ diphosphatase: nudC (MSIM_12090); nucleoside triphosphate diphosphatase: MSIM_36730.
- Nicotinamide => Nicotinate. Nicotinamide + H2O <=> Nicotinate + Ammonia (R01268, EC 3.5.1.19). Catalysed by nicotinamidase/pyrazinamidase: pncA (MSIM_47900).
- NAD+ => Nicotinamide D-ribonucleotide. NAD+ + H2O <=> AMP + Nicotinamide D-ribonucleotide (R00103, EC 3.6.1.22, 3.6.1.9). Catalysed by NAD+ diphosphatase: nudC; nucleoside triphosphate diphosphatase: MSIM_36730.
- Nicotinamide D-ribonucleotide <=> NAD+. ATP + Nicotinamide D-ribonucleotide <=> Diphosphate + NAD+ (R00137, EC 2.7.7.18). Catalysed by nicotinate-nucleotide adenylyltransferase: nadD.
- NAD+ => NADP+. ATP + NAD+ <=> ADP + NADP+ (R00104, EC 2.7.1.23). Catalysed by NAD+ kinase: nadK (MSIM_54070).
- NAD+ <=> NADP+. NADPH + NAD+ <=> NADP+ + NADH (R00112, EC 1.6.1.1). Catalysed by NAD(P) transhydrogenase: sthA (MSIM_05100).
- NAD+ => Nicotinamide. NAD+ + Histone N6-acetyl-L-lysine + H2O <=> Nicotinamide + Histone-L-lysine + O-Acetyl-ADP-ribose + H+ (R10633, EC 2.3.1.286). Catalysed by NAD-dependent protein deacetylase/lipoamidase: cobB_2 (MSIM_38060).
- NAD+ => Nicotinamide. NAD+ + Protein N6-acetyl-L-lysine + H2O <=> Nicotinamide + Protein lysine + O-Acetyl-ADP-ribose + H+ (R10634, EC 2.3.1.286). Catalysed by NAD-dependent protein deacetylase/lipoamidase: cobB_2.
- NAD+ <=> NADP+. NADPH + NAD+ + H+ <=> NADP+ + NADH + H+ (R13176, EC 7.1.1.1). Catalysed by proton-translocating NAD(P)+ transhydrogenase subunit alpha: MSIM_06160, pntA (MSIM_06170), pntAB (MSIM_21680), pntAa (MSIM_21690); proton-translocating NAD(P)+ transhydrogenase subunit beta: pntB_1 (MSIM_06180), pntB_2 (MSIM_21670).
- Nicotinamide-beta-riboside <=> Nicotinamide. Nicotinamide-beta-riboside + Orthophosphate <=> Nicotinamide + alpha-D-Ribose 1-phosphate (R02294, EC 2.4.2.1). Catalysed by purine-nucleoside phosphorylase: punA.

## Modules complete in this genome
- NAD biosynthesis, aspartate => quinolinate => NAD (M00115)
